Acetyl-CoA biosynthesis in Amphibacillus marinus

Class: Metabolic intermediate biosynthesis. Proteins placed by automatic annotation (unreviewed entries).

Sub-pathway: acetyl-CoA from acetate
Step 1 of 2: acetate kinase (EC 2.7.2.1). Genes: ackA (SAMN04488134_11449, A0A1H8T254)
  acetate + ATP = acetyl phosphate + ADP [RHEA:11352]
